Organism: Rhizobium skierniewicense. Proteins placed by automatic annotation (unreviewed entries).

Sub-pathway: FMN from riboflavin (ATP route)
Step 1 of 1: riboflavin kinase (EC 2.7.1.26); FAD synthase (EC 2.7.7.2). Genes: GGQ73_000838 (A0A7W6G0H1)
  riboflavin + ATP = FMN + ADP + H(+) [RHEA:14357]
  FMN + ATP + H(+) = FAD + diphosphate [RHEA:17237]

Pathway: FMN biosynthesis (cofactor biosynthesis) in Rhizobium skierniewicense.
